Lipopolysaccharide biosynthesis in Pseudomonas moorei

Class: Bacterial outer membrane biogenesis. Proteins placed by automatic annotation (unreviewed entries).

Member: 3-deoxy-8-phosphooctulonate synthase (EC 2.5.1.55). Genes: kdsA (SAMN04490195_0575, A0A1H0YDT2)
  D-arabinose 5-phosphate + phosphoenolpyruvate + H2O = 3-deoxy-alpha-D-manno-2-octulosonate-8-phosphate + phosphate [RHEA:14053]
Member: UDP-4-amino-4-deoxy-L-arabinose formyltransferase (EC 2.1.2.13); UDP-glucuronic acid oxidase (UDP-4-keto-hexauronic acid decarboxylating) (EC 1.1.1.305). Genes: arnA (SAMN04490195_2600, A0A1H1FAF0)
  UDP-4-amino-4-deoxy-beta-L-arabinose + (6R)-10-formyltetrahydrofolate = UDP-4-deoxy-4-formamido-beta-L-arabinose + (6S)-5,6,7,8-tetrahydrofolate + H(+) [RHEA:24706]
  UDP-alpha-D-glucuronate + NAD(+) = UDP-beta-L-threo-pentopyranos-4-ulose + CO2 + NADH [RHEA:24702]
Member: UDP-4-amino-4-deoxy-L-arabinose aminotransferase (EC 2.6.1.87). Genes: arnB (SAMN04490195_2598, A0A1H1F9Y5)
  UDP-4-amino-4-deoxy-beta-L-arabinose + 2-oxoglutarate = UDP-beta-L-threo-pentopyranos-4-ulose + L-glutamate [RHEA:24710]
Member: undecaprenyl-phosphate 4-deoxy-4-formamido-L-arabinose transferase (EC 2.4.2.53). Genes: arnC (SAMN04490195_2599, A0A1H1FAP0)
  UDP-4-deoxy-4-formamido-beta-L-arabinose + di-trans,octa-cis-undecaprenyl phosphate = 4-deoxy-4-formamido-alpha-L-arabinopyranosyl di-trans,octa-cis-undecaprenyl phosphate + UDP [RHEA:27722]
Member: 4-deoxy-4-formamido-L-arabinose-phosphoundecaprenol deformylase (EC 3.5.1.n3). Genes: arnD (SAMN04490195_2601, A0A1H1FA46)
  4-deoxy-4-formamido-alpha-L-arabinopyranosyl di-trans,octa-cis-undecaprenyl phosphate + H2O = 4-amino-4-deoxy-alpha-L-arabinopyranosyl di-trans,octa-cis-undecaprenyl phosphate + formate [RHEA:27734]
Member: Kdo2-lipid IVA acyltransferase (EC 2.3.1.241). Genes: lpxL (SAMN04490195_3769, A0A1H1H484)
  an alpha-Kdo-(2->4)-alpha-Kdo-(2->6)-lipid IVA + a fatty acyl-[ACP] = an alpha-Kdo-(2->4)-alpha-Kdo-(2->6)-(acyl)-lipid IVA + holo-[ACP] [RHEA:69396]
Other members. Genes: arnE (SAMN04490195_2603, A0A1H1FA82), arnF (SAMN04490195_2604, A0A1H1FBC8)
